UDP-alpha-D-glucuronate biosynthesis in Acinetobacter dispersus

Class: Nucleotide-sugar biosynthesis. Proteins placed by automatic annotation (unreviewed entries).

Sub-pathway: UDP-alpha-D-glucuronate from UDP-alpha-D-glucose
Step 1 of 1: UDP-glucose 6-dehydrogenase (EC 1.1.1.22). Genes: F904_03832 (N9L1B8)
  UDP-alpha-D-glucose + 2 NAD(+) + H2O = UDP-alpha-D-glucuronate + 2 NADH + 3 H(+) [RHEA:23596]
